Organism: Pygocentrus nattereri. Proteins placed by automatic annotation (unreviewed entries).

Member: medium-chain acyl-CoA dehydrogenase (EC 1.3.8.7). Genes: ACADM (A0A3B4DPV6)
  hexanoyl-CoA + oxidized [electron-transfer flavoprotein] + H(+) = (2E)-hexenoyl-CoA + reduced [electron-transfer flavoprotein] [RHEA:43464]
  oxidized [electron-transfer flavoprotein] + hexadecanoyl-CoA + H(+) = (2E)-hexadecenoyl-CoA + reduced [electron-transfer flavoprotein] [RHEA:43448]
  tetradecanoyl-CoA + oxidized [electron-transfer flavoprotein] + H(+) = (2E)-tetradecenoyl-CoA + reduced [electron-transfer flavoprotein] [RHEA:47316]
  dodecanoyl-CoA + oxidized [electron-transfer flavoprotein] + H(+) = (2E)-dodecenoyl-CoA + reduced [electron-transfer flavoprotein] [RHEA:47296]
  a medium-chain 2,3-saturated fatty acyl-CoA + oxidized [electron-transfer flavoprotein] + H(+) = a medium-chain (2E)-enoyl-CoA + reduced [electron-transfer flavoprotein] [RHEA:14477]
  pentanoyl-CoA + oxidized [electron-transfer flavoprotein] + H(+) = (2E)-pentenoyl-CoA + reduced [electron-transfer flavoprotein] [RHEA:43456]
  decanoyl-CoA + oxidized [electron-transfer flavoprotein] + H(+) = (2E)-decenoyl-CoA + reduced [electron-transfer flavoprotein] [RHEA:48176]
  octanoyl-CoA + oxidized [electron-transfer flavoprotein] + H(+) = (2E)-octenoyl-CoA + reduced [electron-transfer flavoprotein] [RHEA:48180]

Pathway: mitochondrial fatty acid beta-oxidation (lipid metabolism) in Pygocentrus nattereri.
